# Streptomycin biosynthesis - Leptolyngbya sp. NIES-3755
KEGG pathway len00521
Organism: Leptolyngbya sp. NIES-3755 (Prokaryotes > Bacteria > Cyanobacteriota > Leptolyngbya)
Genes are placed on KEGG's reference pathway by orthology. The organism may not use every step.
Class: Metabolism > Biosynthesis of other secondary metabolites

Streptomycin is an aminocyclitol-aminoglycoside antibiotic produced by Streptomyces griseus. Streptomycin consists of aminocyclitol (streptidine), 6-deoxyhexose (streptose), and N-methyl-L-glucosamine moieties, which are formed by independent biosynthetic pathways. All of the moieties are derived from D-glucose. The streptidine moiety is synthesized via myo-inositol, which is then oxidized at C-1 and transaminated to give scyllo-inosamine. After phosphorylation, the compound is transamidinated by arginine. The same procedure is repeated at the C-3 position. The streptose moiety is made from D-glucose via a dTDP-glucose pathway. The exact biosynthetic route for the N-methyl-L-glucosamine moiety is unknown, though the biosynthetic gene cluster have been proposed.

dTDP-L-Rha biosynthesis, Glc-1P => dTDP-L-Rha (module M00793, complete in this genome)
1) D-Glucose 1-phosphate => dTDP-glucose. dTTP + D-Glucose 1-phosphate <=> Diphosphate + dTDP-glucose (R02328, EC 2.7.7.24). Catalysed by glucose-1-phosphate thymidylyltransferase: LEP3755_44200.
2) dTDP-glucose => dTDP-4-oxo-6-deoxy-D-glucose. dTDP-glucose <=> dTDP-4-oxo-6-deoxy-D-glucose + H2O (R06513, EC 4.2.1.46). Catalysed by dTDP-glucose 4,6-dehydratase: LEP3755_42490, LEP3755_44190.
3) dTDP-4-oxo-6-deoxy-D-glucose <=> dTDP-4-dehydro-beta-L-rhamnose (R06514, EC 5.1.3.13). Catalysed by dTDP-4-dehydrorhamnose 3,5-epimerase: LEP3755_44220.
4) dTDP-4-dehydro-beta-L-rhamnose => dTDP-L-rhamnose. dTDP-L-rhamnose + NADP+ <=> dTDP-4-dehydro-beta-L-rhamnose + NADPH + H+ (R02777, EC 1.1.1.133). Catalysed by dTDP-4-dehydrorhamnose reductase: LEP3755_44210.

Further reactions
- D-Glucose 1-phosphate <=> D-Glucose 6-phosphate (R08639, EC 5.4.2.2). Catalysed by phosphoglucomutase: LEP3755_62020.
- 1D-myo-Inositol 3-phosphate => myo-Inositol. 1D-myo-Inositol 3-phosphate + H2O <=> myo-Inositol + Orthophosphate (R01187, EC 3.1.3.25). Catalysed by myo-inositol-1(or 4)-monophosphatase: LEP3755_60150, LEP3755_06870.
- D-Glucose => D-Glucose 6-phosphate. ATP + D-Glucose <=> ADP + D-Glucose 6-phosphate (R00299, EC 2.7.1.2). Catalysed by glucokinase: LEP3755_06640; glucokinase: LEP3755_45630.

Compounds on the reference map, across all species
D-Glucose; D-Glucose 6-phosphate; D-Glucose 1-phosphate; myo-Inositol; Streptomycin; dTDP-4-dehydro-beta-L-rhamnose; 2,4,6/3,5-Pentahydroxycyclohexanone; dTDP-glucose; Streptidine 6-phosphate; Streptomycin 6-phosphate; 1-Amino-1-deoxy-scyllo-inositol; Dihydrostreptomycin 6-phosphate; 1-Amino-1-deoxy-scyllo-inositol 4-phosphate; 1-Guanidino-1-deoxy-scyllo-inositol 4-phosphate; 1D-1-Guanidino-3-amino-1,3-dideoxy-scyllo-inositol; dTDP-L-rhamnose; dTDP-L-dihydrostreptose; 1D-myo-Inositol 3-phosphate; 1-Guanidino-1-deoxy-scyllo-inositol; 1D-1-Guanidino-1-deoxy-3-dehydro-scyllo-inositol; O-(1->4)-alpha-L-Dihydrostreptosyl-streptidine 6-phosphate; NDP-N-methyl-L-glucosamine; N1-Amidinostreptamine 6-phosphate; dTDP-4-oxo-6-deoxy-D-glucose

Modules complete in this genome
- dTDP-L-Rha biosynthesis, Glc-1P => dTDP-L-Rha (M00793)

Related pathways
- Polyketide sugar unit biosynthesis
